Organism: Eragrostis curvula
Source: MapMan bin assignment (PLAZA 5.0)

Subgroup 1 (374):
EJB05_40158, EJB05_30868, EJB05_46879, EJB05_41517, EJB05_44813, EJB05_19544, EJB05_52989, EJB05_47585, EJB05_10176, EJB05_10700, EJB05_46791, EJB05_32576, EJB05_43021, EJB05_51229, EJB05_21662, EJB05_47973, EJB05_25073, EJB05_07161, EJB05_48833, EJB05_06552, EJB05_19586, EJB05_54698, EJB05_55269, EJB05_39465, EJB05_51332,
EJB05_19948, EJB05_25068, EJB05_25989, EJB05_32793, EJB05_35894, EJB05_42095, EJB05_21158, EJB05_46542, EJB05_21146, EJB05_51577, EJB05_01251, EJB05_38954, EJB05_45872, EJB05_43512, EJB05_22142, EJB05_48644, EJB05_25569, EJB05_43740, EJB05_51363, EJB05_42122, EJB05_19997, EJB05_39647, EJB05_56928, EJB05_21147, EJB05_19592,
EJB05_48100, EJB05_21225, EJB05_58035, EJB05_43405, EJB05_25587, EJB05_36529, EJB05_17473, EJB05_16864, EJB05_39478, EJB05_45529, EJB05_39471, EJB05_33085, EJB05_18869, EJB05_30256, EJB05_30071, EJB05_32891, EJB05_25988, EJB05_39472, EJB05_31841, EJB05_55311, EJB05_21222, EJB05_30816, EJB05_18708, EJB05_37206, EJB05_41774,
EJB05_40379, EJB05_39487, EJB05_50192, EJB05_18644, EJB05_08466, EJB05_45522, EJB05_34191, EJB05_07996, EJB05_18818, EJB05_37849, EJB05_39484, EJB05_07215, EJB05_41833, EJB05_07847, EJB05_55931, EJB05_07179, EJB05_42457, EJB05_19184, EJB05_02626, EJB05_42479, EJB05_25365, EJB05_54638, EJB05_40885, EJB05_03057, EJB05_48528,
EJB05_47786, EJB05_35093, EJB05_00060, EJB05_31389, EJB05_18059, EJB05_23521, EJB05_42102, EJB05_31813, EJB05_17516, EJB05_46599, EJB05_18917, EJB05_07301, EJB05_47951, EJB05_42814, EJB05_50544, EJB05_47752, EJB05_52780, EJB05_32574, EJB05_40939, EJB05_18207, EJB05_30037, EJB05_18196, EJB05_25055, EJB05_39650, EJB05_36512,
EJB05_35064, EJB05_18053, EJB05_19514, EJB05_42903, EJB05_02638, EJB05_40196, EJB05_18927, EJB05_21252, EJB05_39923, EJB05_30177, EJB05_40248, EJB05_19844, EJB05_42583, EJB05_25074, EJB05_19587, EJB05_30079, EJB05_19883, EJB05_53562, EJB05_20377, EJB05_38078, EJB05_47744, EJB05_03875, EJB05_56814, EJB05_09947, EJB05_35063,
EJB05_14942, EJB05_42997, EJB05_37799, EJB05_50077, EJB05_12713, EJB05_34376, EJB05_44082, EJB05_41954, EJB05_11159, EJB05_43161, EJB05_55333, EJB05_56781, EJB05_53501, EJB05_07873, EJB05_18016, EJB05_19998, EJB05_24181, EJB05_25063, EJB05_55321, EJB05_32575, EJB05_37848, EJB05_19069, EJB05_07002, EJB05_20109, EJB05_06140,
EJB05_42125, EJB05_06910, EJB05_39901, EJB05_31856, EJB05_54640, EJB05_41134, EJB05_18130, EJB05_17481, EJB05_00955, EJB05_57684, EJB05_10726, EJB05_25047, EJB05_48400, EJB05_35092, EJB05_42091, EJB05_53205, EJB05_39459, EJB05_47697, EJB05_56436, EJB05_51466, EJB05_20369, EJB05_33603, EJB05_16257, EJB05_32769, EJB05_42101,
EJB05_57983, EJB05_21485, EJB05_25049, EJB05_25061, EJB05_25070, EJB05_11215, EJB05_36584, EJB05_10226, EJB05_31814, EJB05_00056, EJB05_08162, EJB05_44544, EJB05_25260, EJB05_11244, EJB05_21908, EJB05_25032, EJB05_26961, EJB05_04149, EJB05_37806, EJB05_39477, EJB05_12810, EJB05_19686, EJB05_54895, EJB05_47766, EJB05_31837,
EJB05_34423, EJB05_56123, EJB05_03175, EJB05_48831, EJB05_00632, EJB05_39485, EJB05_02268, EJB05_43882, EJB05_50087, EJB05_41132, EJB05_26705, EJB05_08617, EJB05_06311, EJB05_23969, EJB05_33961, EJB05_05203, EJB05_30131, EJB05_32577, EJB05_50187, EJB05_21119, EJB05_15144, EJB05_06588, EJB05_24148, EJB05_47949, EJB05_30547,
EJB05_05597, EJB05_33477, EJB05_37592, EJB05_52149, EJB05_54699, EJB05_23670, EJB05_01890, EJB05_19569, EJB05_42090, EJB05_42093, EJB05_36722, EJB05_00102, EJB05_33255, EJB05_43674, EJB05_42089, EJB05_21656, EJB05_47798, EJB05_05149, EJB05_37243, EJB05_39473, EJB05_50079, EJB05_23194, EJB05_25998, EJB05_43028, EJB05_21159,
EJB05_33445, EJB05_55872, EJB05_24172, EJB05_54648, EJB05_37728, EJB05_31111, EJB05_26486, EJB05_35306, EJB05_05192, EJB05_42274, EJB05_34190, EJB05_33406, EJB05_52028, EJB05_41834, EJB05_35875, EJB05_43969, EJB05_47710, EJB05_29859, EJB05_43498, EJB05_08012, EJB05_30833, EJB05_04116, EJB05_20014, EJB05_47767, EJB05_32776,
EJB05_19499, EJB05_30080, EJB05_33579, EJB05_07590, EJB05_22150, EJB05_43162, EJB05_55210, EJB05_43963, EJB05_30551, EJB05_41141, EJB05_07995, EJB05_20000, EJB05_03162, EJB05_36286, EJB05_30153, EJB05_08877, EJB05_43022, EJB05_04898, EJB05_50081, EJB05_10805, EJB05_27251, EJB05_21247, EJB05_33774, EJB05_21251, EJB05_48832,
EJB05_47413, EJB05_29477, EJB05_18589, EJB05_43970, EJB05_10172, EJB05_05595, EJB05_43029, EJB05_45253, EJB05_42561, EJB05_23869, EJB05_25064, EJB05_34523, EJB05_12418, EJB05_02005, EJB05_10404, EJB05_46564, EJB05_57031, EJB05_29937, EJB05_21277, EJB05_35422, EJB05_25994, EJB05_12953, EJB05_57114, EJB05_30082, EJB05_01841,
EJB05_19062, EJB05_13104, EJB05_25043, EJB05_31173, EJB05_31815, EJB05_26958, EJB05_17341, EJB05_50018, EJB05_29968, EJB05_56726, EJB05_45956, EJB05_38985, EJB05_19965, EJB05_30430, EJB05_12574, EJB05_51715, EJB05_47704, EJB05_36542, EJB05_32984, EJB05_19111, EJB05_16439, EJB05_52145, EJB05_02261, EJB05_05428

SUMO (31):
EJB05_01803 EJB05_01918 EJB05_08212 EJB05_11540 EJB05_11634 EJB05_11637 EJB05_11640 EJB05_11645 EJB05_16360 EJB05_16367 EJB05_17940 EJB05_23603 EJB05_27862 EJB05_30057 EJB05_30169 EJB05_34183 EJB05_36505 EJB05_39602 EJB05_39603 EJB05_40262 EJB05_46053 EJB05_53214 EJB05_53281 EJB05_53284 EJB05_53307
EJB05_53310 EJB05_53311 EJB05_53312 EJB05_53313 EJB05_54882 EJB05_54883

RUB/NEDD8 (12):
EJB05_48340, EJB05_19697, EJB05_03828, EJB05_49547, EJB05_42489, EJB05_45532, EJB05_19989, EJB05_49625, EJB05_45512, EJB05_31976, EJB05_44265, EJB05_32336

HUB (3):
EJB05_57037, EJB05_02219, EJB05_29580

MUB (18):
EJB05_36049, EJB05_55928, EJB05_25457, EJB05_17588, EJB05_44757, EJB05_42407, EJB05_32970, EJB05_45623, EJB05_20062, EJB05_45595, EJB05_50443, EJB05_18562, EJB05_40065, EJB05_39249, EJB05_17606, EJB05_36155, EJB05_57368, EJB05_06063

UFM (4):
EJB05_07321, EJB05_18874, EJB05_18929, EJB05_21583

URM (1):
EJB05_12795

Cullin-based ubiquitylation complexes (142):
EJB05_00559, EJB05_00560, EJB05_00734, EJB05_01207, EJB05_01461, EJB05_02230, EJB05_02995, EJB05_03018, EJB05_04167, EJB05_05582, EJB05_05714, EJB05_06066, EJB05_06077, EJB05_07067, EJB05_07336, EJB05_07632, EJB05_07637, EJB05_07773, EJB05_08106, EJB05_08311, EJB05_08427, EJB05_08672, EJB05_09418, EJB05_09739, EJB05_10082,
EJB05_10336, EJB05_10430, EJB05_10431, EJB05_10436, EJB05_10443, EJB05_10452, EJB05_10726, EJB05_11466, EJB05_11610, EJB05_11620, EJB05_11785, EJB05_11799, EJB05_13213, EJB05_13568, EJB05_13625, EJB05_15084, EJB05_15143, EJB05_16576, EJB05_16615, EJB05_16646, EJB05_17134, EJB05_17579, EJB05_17592, EJB05_18022, EJB05_18145,
EJB05_18217, EJB05_18347, EJB05_18519, EJB05_18972, EJB05_18974, EJB05_19320, EJB05_19370, EJB05_19697, EJB05_20033, EJB05_20113, EJB05_20229, EJB05_20243, EJB05_20980, EJB05_21154, EJB05_21168, EJB05_21169, EJB05_22067, EJB05_22226, EJB05_23534, EJB05_24458, EJB05_24494, EJB05_25135, EJB05_25159, EJB05_26085, EJB05_28048,
EJB05_29967, EJB05_30013, EJB05_30360, EJB05_30470, EJB05_30471, EJB05_30472, EJB05_31976, EJB05_32422, EJB05_32934, EJB05_33293, EJB05_33351, EJB05_33873, EJB05_35153, EJB05_35163, EJB05_35165, EJB05_35166, EJB05_35168, EJB05_35237, EJB05_35331, EJB05_35332, EJB05_35335, EJB05_35598, EJB05_36108, EJB05_36468, EJB05_36724,
EJB05_36871, EJB05_37792, EJB05_37953, EJB05_38831, EJB05_39041, EJB05_39068, EJB05_40109, EJB05_40364, EJB05_40934, EJB05_41000, EJB05_41002, EJB05_41868, EJB05_42406, EJB05_43031, EJB05_43285, EJB05_43460, EJB05_45745, EJB05_45918, EJB05_46042, EJB05_48431, EJB05_48468, EJB05_48469, EJB05_48537, EJB05_48736, EJB05_48845,
EJB05_50006, EJB05_50516, EJB05_50524, EJB05_50842, EJB05_50987, EJB05_51268, EJB05_51677, EJB05_52596, EJB05_53428, EJB05_53824, EJB05_53838, EJB05_54169, EJB05_55634, EJB05_55927, EJB05_57240, EJB05_57345, EJB05_57346

MapMan bin: Protein homeostasis > ubiquitin-proteasome system > ubiquitin-fold protein conjugation
Identifier: 19.2.2
Parent bin: Protein homeostasis > ubiquitin-proteasome system
Child terms with annotated genes: Protein homeostasis > ubiquitin-proteasome system > ubiquitin-fold protein conjugation > ubiquitin conjugation (ubiquitylation) (374); Protein homeostasis > ubiquitin-proteasome system > ubiquitin-fold protein conjugation > SUMO conjugation (sumoylation) (31); Protein homeostasis > ubiquitin-proteasome system > ubiquitin-fold protein conjugation > RUB/NEDD8 conjugation (neddylation) (12); Protein homeostasis > ubiquitin-proteasome system > ubiquitin-fold protein conjugation > HUB conjugation (3); Protein homeostasis > ubiquitin-proteasome system > ubiquitin-fold protein conjugation > MUB conjugation (18); Protein homeostasis > ubiquitin-proteasome system > ubiquitin-fold protein conjugation > UFM conjugation (4); Protein homeostasis > ubiquitin-proteasome system > ubiquitin-fold protein conjugation > URM conjugation (1); Protein homeostasis > ubiquitin-proteasome system > ubiquitin-fold protein conjugation > Cullin-based ubiquitylation complexes (142)
